# LOC100285104
Organism: Zea mays

Ligands in cell-cell communication lists:
- A0A317YIA2: listed by PlantPhoneDB; from orthologs
- B6SZ93: listed by PlantPhoneDB; from orthologs
- LOC100281815: listed by PlantPhoneDB; from orthologs